# Chromatin organisation > post-translational histone modification > histone acetylation > NuA4 histone acetyltransferase complex > Piccolo module > component EPL1

Organism: Populus trichocarpa
Source: MapMan bin assignment (PLAZA 5.0)

Genes assigned to this bin (1):
- LOC18104729 (enhancer of polycomb-like protein 1)

Identifier: 12.3.1.1.1.1
Parent bin: Chromatin organisation > post-translational histone modification > histone acetylation > NuA4 histone acetyltransferase complex > Piccolo module
